A KEGG organism pathway
Organism: Micromonospora craniellae (Prokaryotes > Bacteria > Actinomycetota > Micromonospora)
Genes are placed on KEGG's reference pathway by orthology. The organism may not use every step.

## Reaction sequence 1
(1) D-Fructose 6-phosphate => D-Glucosamine 6-phosphate. L-Glutamine + D-Fructose 6-phosphate <=> L-Glutamate + D-Glucosamine 6-phosphate (R00768, EC 2.6.1.16). Catalysed by glutamine---fructose-6-phosphate transaminase (isomerizing): glmS (ID554_19420), ID554_20260.
(2) D-Glucosamine 6-phosphate <=> alpha-D-Glucosamine 1-phosphate. alpha-D-Glucosamine 1-phosphate <=> D-Glucosamine 6-phosphate (R02060, EC 5.4.2.10). Catalysed by phosphoglucosamine mutase: ID554_19410.
(3) alpha-D-Glucosamine 1-phosphate => N-Acetyl-alpha-D-glucosamine 1-phosphate. Acetyl-CoA + alpha-D-Glucosamine 1-phosphate <=> CoA + N-Acetyl-alpha-D-glucosamine 1-phosphate (R05332, EC 2.3.1.157). Catalysed by bifunctional UDP-N-acetylglucosamine pyrophosphorylase / glucosamine-1-phosphate N-acetyltransferase: glmU (ID554_08990).
(4) N-Acetyl-alpha-D-glucosamine 1-phosphate => UDP-N-acetyl-alpha-D-glucosamine. UTP + N-Acetyl-alpha-D-glucosamine 1-phosphate <=> Diphosphate + UDP-N-acetyl-alpha-D-glucosamine (R00416, EC 2.7.7.23). Catalysed by bifunctional UDP-N-acetylglucosamine pyrophosphorylase / glucosamine-1-phosphate N-acetyltransferase: glmU.
(5) UDP-N-acetyl-alpha-D-glucosamine => UDP-N-acetyl-3-(1-carboxyvinyl)-D-glucosamine. Phosphoenolpyruvate + UDP-N-acetyl-alpha-D-glucosamine <=> UDP-N-acetyl-3-(1-carboxyvinyl)-D-glucosamine + Orthophosphate (R00660, EC 2.5.1.7). Catalysed by UDP-N-acetylglucosamine 1-carboxyvinyltransferase: murA (ID554_20805), murA (ID554_23435).
(6) UDP-N-acetyl-3-(1-carboxyvinyl)-D-glucosamine => UDP-N-acetylmuramate. UDP-N-acetylmuramate + NAD+ <=> UDP-N-acetyl-3-(1-carboxyvinyl)-D-glucosamine + NADH + H+ (R03191, EC 1.3.1.98). Catalysed by UDP-N-acetylmuramate dehydrogenase: ID554_18325. Alternatively: UDP-N-acetylmuramate + NADP+ <=> UDP-N-acetyl-3-(1-carboxyvinyl)-D-glucosamine + NADPH + H+ (R03192, EC 1.3.1.98). Catalysed by UDP-N-acetylmuramate dehydrogenase: ID554_18325.

## Reaction sequence 2
(1) alpha-D-Glucose => alpha-D-Glucose 6-phosphate. ATP + alpha-D-Glucose <=> ADP + alpha-D-Glucose 6-phosphate (R01786, EC 2.7.1.2). Catalysed by glucokinase: ID554_23605, ID554_17695, ID554_05225. Alternatively: Polyphosphate + alpha-D-Glucose <=> Polyphosphate + alpha-D-Glucose 6-phosphate (R02189, EC 2.7.1.63). Catalysed by polyphosphate glucokinase: ID554_18550.
(2) alpha-D-Glucose 6-phosphate <=> D-Glucose 1-phosphate. D-Glucose 1-phosphate <=> alpha-D-Glucose 6-phosphate (R00959, EC 5.4.2.2). Catalysed by phosphoglucomutase: ID554_03100.
(3) D-Glucose 1-phosphate <=> UDP-glucose. UTP + D-Glucose 1-phosphate <=> Diphosphate + UDP-glucose (R00289, EC 2.7.7.9). Catalysed by UTP--glucose-1-phosphate uridylyltransferase: ID554_09195.

## Reaction sequence 3
(1) D-Fructose 6-phosphate <=> D-Mannose 6-phosphate. D-Mannose 6-phosphate <=> D-Fructose 6-phosphate (R00772, EC 5.3.1.8). Catalysed by mannose-6-phosphate isomerase: manA (ID554_07935); glucose/mannose-6-phosphate isomerase: ID554_07940.
(2) D-Mannose 6-phosphate <=> D-Mannose 1-phosphate (R01818, EC 5.4.2.8). Catalysed by phosphomannomutase: ID554_07950, ID554_08740.
(3) D-Mannose 1-phosphate <=> GDP-mannose. GTP + D-Mannose 1-phosphate <=> Diphosphate + GDP-mannose (R00885, EC 2.7.7.13). Catalysed by mannose-1-phosphate guanylyltransferase: ID554_08085.
(4) GDP-mannose => GDP-4-dehydro-6-deoxy-D-mannose. GDP-mannose <=> GDP-4-dehydro-6-deoxy-D-mannose + H2O (R00888, EC 4.2.1.47). Catalysed by GDPmannose 4,6-dehydratase: gmd (ID554_03065).
(5) GDP-4-dehydro-6-deoxy-D-mannose => GDP-4-amino-4,6-dideoxy-alpha-D-mannose. GDP-4-amino-4,6-dideoxy-alpha-D-mannose + 2-Oxoglutarate <=> GDP-4-dehydro-6-deoxy-D-mannose + L-Glutamate (R10460, EC 2.6.1.102). Catalysed by perosamine synthetase: ID554_03075, ID554_14290, ID554_21230.

## Reaction sequence 4
(1) alpha-D-Galactose => alpha-D-Galactose 1-phosphate. ATP + alpha-D-Galactose <=> ADP + alpha-D-Galactose 1-phosphate (R01092, EC 2.7.1.6). Catalysed by galactokinase: galK (ID554_08955).
(2) alpha-D-Galactose 1-phosphate <=> UDP-alpha-D-galactose. UDP-glucose + alpha-D-Galactose 1-phosphate <=> D-Glucose 1-phosphate + UDP-alpha-D-galactose (R00955, EC 2.7.7.12). Catalysed by UDPglucose--hexose-1-phosphate uridylyltransferase: ID554_07370, galT (ID554_19750).

## Reaction sequence 5 (genes listed for only part of it)
(1) 1,6-Anhydro-N-acetyl-beta-muramate => N-Acetylmuramic acid 6-phosphate. Reaction R12755. No gene is listed for this step.
(2) N-Acetylmuramic acid 6-phosphate => N-Acetylmuramate. N-Acetylmuramic acid 6-phosphate + H2O <=> N-Acetylmuramate + Orthophosphate (R11785, EC 3.1.3.105). Catalysed by N-acetyl-D-muramate 6-phosphate phosphatase: ID554_07735.
(3) N-Acetylmuramate => N-Acetylmuramic acid alpha-1-phosphate. Reaction R11024. No gene is listed for this step.
(4) N-Acetylmuramic acid alpha-1-phosphate => UDP-N-acetylmuramate. N-Acetylmuramic acid alpha-1-phosphate + UTP <=> UDP-N-acetylmuramate + Diphosphate (R11025, EC 2.7.7.99). Catalysed by N-acetyl-alpha-D-muramate 1-phosphate uridylyltransferase: ID554_23535.

## Further reactions
  UDP-glucose => UDP-glucuronate. UDP-glucose + H2O + 2 NAD+ <=> UDP-glucuronate + 2 NADH + 2 H+ (R00286, EC 1.1.1.22). Catalysed by UDPglucose 6-dehydrogenase: ID554_08120.
  UDP-glucose <=> UDP-alpha-D-galactose (R00291, EC 5.1.3.2). Catalysed by UDP-glucose 4-epimerase: ID554_03030, ID554_07340, galE (ID554_08950), ID554_18450, ID554_28125.
  Chitin => N-Acetyl-D-glucosamine. Chitin + H2O <=> N-Acetyl-D-glucosamine + Chitin (R01206, EC 3.2.1.14). Catalysed by chitinase: ID554_20540, ID554_23760.
  N-Acetyl-D-glucosamine 6-phosphate => D-Glucosamine 6-phosphate. N-Acetyl-D-glucosamine 6-phosphate + H2O <=> D-Glucosamine 6-phosphate + Acetate (R02059, EC 3.5.1.25). Catalysed by N-acetylglucosamine-6-phosphate deacetylase: nagA (ID554_17690).
  Chitin => Chitobiose. Chitin + H2O <=> Chitobiose + Chitin (R02334, EC 3.2.1.14). Catalysed by chitinase: ID554_20540, ID554_23760.
  Chitobiose => N-Acetyl-D-glucosamine. Chitobiose + H2O <=> 2 N-Acetyl-D-glucosamine (R00022, EC 3.2.1.52). Catalysed by beta-N-acetylhexosaminidase: ID554_02610, ID554_05680, ID554_22975; hexosaminidase: ID554_22250.
  N-Acetylmuramic acid 6-phosphate <=> N-Acetyl-D-glucosamine 6-phosphate. (R)-Lactate + N-Acetyl-D-glucosamine 6-phosphate <=> N-Acetylmuramic acid 6-phosphate + H2O (R08555, EC 4.2.1.126). Catalysed by N-acetylmuramic acid 6-phosphate etherase: ID554_21095.
  alpha-D-Glucose 6-phosphate <=> beta-D-Fructose 6-phosphate (R02740, EC 5.3.1.9). Catalysed by glucose-6-phosphate isomerase: ID554_24665, pgi (ID554_26700); glucose/mannose-6-phosphate isomerase: ID554_07940.
  alpha-D-Glucose 6-phosphate <=> D-Fructose 6-phosphate (R13199, EC 5.3.1.9). Catalysed by glucose-6-phosphate isomerase: ID554_24665, pgi; glucose/mannose-6-phosphate isomerase: ID554_07940.
  D-Glucose 1-phosphate <=> ADP-glucose. ATP + D-Glucose 1-phosphate <=> Diphosphate + ADP-glucose (R00948, EC 2.7.7.27). Catalysed by glucose-1-phosphate adenylyltransferase: glgC (ID554_03105).
  1,4-beta-D-Xylan => D-Xylose. D-Xylose + 1,4-beta-D-Xylan <=> 1,4-beta-D-Xylan + H2O (R01433, EC 3.2.1.37). Catalysed by xylan 1,4-beta-xylosidase: ID554_26625.
  Arabinan => L-Arabinose. Arabinan + H2O <=> Arabinan + L-Arabinose (R01762, EC 3.2.1.55). Catalysed by alpha-L-arabinofuranosidase: ID554_01510.
  D-Fructose => D-Fructose 6-phosphate. ATP + D-Fructose <=> ADP + D-Fructose 6-phosphate (R00760, EC 2.7.1.4). Catalysed by fructokinase: ID554_24750, ID554_24965.

## Other genes on the map
  ID554_01405: nucleotide sugar dehydrogenase [K13015; EC 1.1.1.136]
  ID554_03185: N-acetyltransferase [K13018; EC 2.3.1.201]
  ID554_03000: polysaccharide biosynthesis protein [K15894; EC 4.2.1.115]
  ID554_14110: NAD-dependent epimerase/dehydratase family protein [K12454; EC 5.1.3.10]

Name of this pathway: Amino sugar and nucleotide sugar metabolism - Micromonospora craniellae
KEGG pathway mcra00520
Class: Metabolism > Glycan biosynthesis and metabolism

## Modules complete in this genome
  UDP-Glc biosynthesis, Glc => UDP-Glc (M00549)
  UDP-Gal biosynthesis, Gal => UDP-Gal (M00554)
  UDP-GlcNAc biosynthesis, prokaryotes, Fru-6P => UDP-GlcNAc (M00909)
  UDP-MurNAc biosynthesis, Fru-6P => UDP-MurNAc (M00995)
  GDP-D-Rha4N biosynthesis, Fru-6P => GDP-D-Rha4N (M01006)
  GDP-Man biosynthesis, Fru-6P => GDP-Man (M01000)
